# Valine, leucine and isoleucine biosynthesis - Bdellovibrio reynosensis
KEGG pathway brey00290
Organism: Bdellovibrio reynosensis (Prokaryotes > Bacteria > Bdellovibrionota > Bdellovibrio)
Genes are placed on KEGG's reference pathway by orthology. The organism may not use every step.
Class: Metabolism > Amino acid metabolism

Reactions
- 3-Methyl-2-oxobutanoic acid => L-Valine. L-Valine + 2-Oxoglutarate <=> 3-Methyl-2-oxobutanoic acid + L-Glutamate (R01214, EC 2.6.1.42). Catalysed by branched-chain amino acid aminotransferase: MNR06_01220.
- (S)-3-Methyl-2-oxopentanoic acid => L-Isoleucine. L-Isoleucine + 2-Oxoglutarate <=> (S)-3-Methyl-2-oxopentanoic acid + L-Glutamate (R02199, EC 2.6.1.42). Catalysed by branched-chain amino acid aminotransferase: MNR06_01220.
- L-Threonine => 2-Oxobutanoate. L-Threonine <=> 2-Oxobutanoate + Ammonia (R00996, EC 4.3.1.19). Catalysed by threonine dehydratase: ilvA (MNR06_07465).
- 3-Methyl-2-oxobutanoic acid => L-Valine. L-Valine + H2O + NAD+ <=> 3-Methyl-2-oxobutanoic acid + Ammonia + NADH + H+ (R01434, EC 1.4.1.9). Catalysed by leucine dehydrogenase: MNR06_03340.
- (S)-3-Methyl-2-oxopentanoic acid => L-Isoleucine. L-Isoleucine + NAD+ + H2O <=> (S)-3-Methyl-2-oxopentanoic acid + Ammonia + NADH + H+ (R02196, EC 1.4.1.9). Catalysed by leucine dehydrogenase: MNR06_03340.
- L-Leucine <=> 4-Methyl-2-oxopentanoate. L-Leucine + H2O + NAD+ <=> 4-Methyl-2-oxopentanoate + Ammonia + NADH + H+ (R01088, EC 1.4.1.9). Catalysed by leucine dehydrogenase: MNR06_03340.
- L-Leucine <=> 4-Methyl-2-oxopentanoate. L-Leucine + 2-Oxoglutarate <=> 4-Methyl-2-oxopentanoate + L-Glutamate (R01090, EC 2.6.1.42). Catalysed by branched-chain amino acid aminotransferase: MNR06_01220.

Compounds on the reference map, across all species
Pyruvate; Acetyl-CoA; 2-Oxobutanoate; L-Leucine; 3-Methyl-2-oxobutanoic acid; L-Valine; L-Threonine; 4-Methyl-2-oxopentanoate; L-Isoleucine; (S)-3-Methyl-2-oxopentanoic acid; 2-Methylmaleate; alpha-Isopropylmalate; (R)-2-Methylmalate; 2-Isopropylmaleate; 3-Hydroxy-3-methyl-2-oxobutanoic acid; (2S)-2-Isopropyl-3-oxosuccinate; (R)-2,3-Dihydroxy-3-methylbutanoate; (2R,3S)-3-Isopropylmalate; (S)-2-Aceto-2-hydroxybutanoate; (R)-2,3-Dihydroxy-3-methylpentanoate; (S)-2-Acetolactate; D-erythro-3-Methylmalate; (R)-3-Hydroxy-3-methyl-2-oxopentanoate

Related pathways
- Glycine, serine and threonine metabolism; Valine, leucine and isoleucine degradation; Pyruvate metabolism
